Acarbose and validamycin biosynthesis - Clostridium perfringens ATCC 13124
KEGG pathway cpf00525
Organism: Clostridium perfringens ATCC 13124 (Prokaryotes > Bacteria > Clostridia > Clostridium)
Projected from a reference pathway through KEGG orthologs, so not all of it need apply to this organism.
Class: Metabolism > Biosynthesis of other secondary metabolites

Reactions
D-Glucose 1-phosphate => dTDP-glucose. dTTP + D-Glucose 1-phosphate <=> Diphosphate + dTDP-glucose (R02328, EC 2.7.7.24). Catalysed by glucose-1-phosphate thymidylyltransferase: rfbA (CPF_0479), rfbA (CPF_0597).
dTDP-glucose => dTDP-4-oxo-6-deoxy-D-glucose. dTDP-glucose <=> dTDP-4-oxo-6-deoxy-D-glucose + H2O (R06513, EC 4.2.1.46). Catalysed by dTDP-glucose 4,6-dehydratase: rfbB (CPF_0482), rfbB (CPF_0600).

Compounds on the reference map, across all species
D-Glucose 1-phosphate; dTDP-glucose; dTDP-4-amino-4,6-dideoxy-D-glucose; Acarbose; dTDP-4-oxo-6-deoxy-D-glucose; Validamycin A; 2-epi-5-epi-Valiolone; 2-epi-5-epi-Valiolone 7-phosphate; 5-epi-Valiolone 7-phosphate; 5-epi-Valiolone; 2-Keto-5-epi-valiolone; Valienone; Valienone 7-phosphate; Salbostatin; Cetoniacytone A; Validoxylamine A; alpha-D-Sedoheptulopyranose 7-phosphate; Acarbose 7IV-phosphate; 5-epi-Valiolol 7-phosphate; 1-epi-Valienol 7-phosphate; 1,7-Diphospho-1-epi-valienol; NDP-1-epi-valienol 7-phosphate; dTDP-acarviose-7-phosphate; 1-epi-Valienol 1-phosphate; NDP-1-epi-valienol; Salbostatin 6'-phosphate; Validamine 7-phosphate; Validone 7-phosphate; Validoxylamine A 7'-phosphate; 2-Amino-5-epi-valiolone; 2-Aminovalienone; Cetoniacytone B; Validamycin B; Valienol 1-phosphate; GDP-valienol; Valienol 7-phosphate

Related pathways
Pentose phosphate pathway; Amino sugar and nucleotide sugar metabolism
